ADP-L-glycero-beta-D-manno-heptose biosynthesis in Bradyrhizobium lablabi

Class: Nucleotide-sugar biosynthesis. Proteins placed by automatic annotation (unreviewed entries).

Sub-pathway: ADP-L-glycero-beta-D-manno-heptose from D-glycero-beta-D-manno-heptose 7-phosphate
Step 1 of 4: D-glycero-beta-D-manno-heptose-7-phosphate kinase (EC 2.7.1.167); D-glycero-beta-D-manno-heptose 1-phosphate adenylyltransferase (EC 2.7.7.70). Genes: hldE (SAMN05444159_6105, A0A1M7BD30)
  D-glycero-beta-D-manno-heptose 7-phosphate + ATP = D-glycero-beta-D-manno-heptose 1,7-bisphosphate + ADP + H(+) [RHEA:27473]
  D-glycero-beta-D-manno-heptose 1-phosphate + ATP + H(+) = ADP-D-glycero-beta-D-manno-heptose + diphosphate [RHEA:27465]
Step 3 of 4: D-glycero-beta-D-manno-heptose 1-phosphate adenylyltransferase (EC 2.7.7.70); D-glycero-beta-D-manno-heptose-7-phosphate kinase (EC 2.7.1.167). Genes: hldE (CQ14_32140, A0A0R3MUB2)
  D-glycero-beta-D-manno-heptose 1-phosphate + ATP + H(+) = ADP-D-glycero-beta-D-manno-heptose + diphosphate [RHEA:27465]
  D-glycero-beta-D-manno-heptose 7-phosphate + ATP = D-glycero-beta-D-manno-heptose 1,7-bisphosphate + ADP + H(+) [RHEA:27473]
Step 4 of 4: ADP-glyceromanno-heptose 6-epimerase (EC 5.1.3.20). Genes: hldD (CQ14_32135, A0A0R3MU38), hldD (SAMN05444159_6104, A0A1M7BC32)
  ADP-D-glycero-beta-D-manno-heptose = ADP-L-glycero-beta-D-manno-heptose [RHEA:17577]
